Ribosome 50S subunit in Keratinibaculum paraultunense KD-1

Genome GCF_016767175.1 (Tissierellia); 32 of 33 orthologous groups present.

- RplA, Ribosomal protein L1 (COG0081): JL105_RS09565 (WP_132029644.1, 240 aa)
- RplB, Ribosomal protein L2 (COG0090): JL105_RS09495 (WP_132029623.1, 276 aa)
- RplC, Ribosomal protein L3 (COG0087): JL105_RS09510 (WP_132029629.1, 209 aa)
- RplD, Ribosomal protein L4 (COG0088): JL105_RS09505 (WP_132029627.1, 207 aa)
- RplE, Ribosomal protein L5 (COG0094): JL105_RS09450 (WP_132029605.1, 180 aa)
- RplI, Ribosomal protein L9 (COG0359): JL105_RS00250 (WP_132027699.1, 148 aa)
- RplJ, Ribosomal protein L10 (COG0244): JL105_RS09560 (WP_132029646.1, 178 aa)
- RplK, Ribosomal protein L11 (COG0080): JL105_RS09570 (WP_132029642.1, 141 aa)
- RplL, Ribosomal protein L7/L12 (COG0222): JL105_RS09555 (WP_132029647.1, 127 aa)
- RplM, Ribosomal protein L13 (COG0102): JL105_RS09340 (WP_132029563.1, 142 aa)
- RplN, Ribosomal protein L14 (COG0093): JL105_RS09460 (WP_132029609.1, 122 aa)
- RplO, Ribosomal protein L15 (COG0200): JL105_RS09415 (WP_132029593.1, 149 aa)
- RplP, Ribosomal protein L16/L10AE (COG0197): JL105_RS09475 (WP_132029615.1, 147 aa)
- RplQ, Ribosomal protein L17 (COG0203): JL105_RS09365 (WP_132029573.1, 113 aa)
- RplR, Ribosomal protein L18 (COG0256): JL105_RS09430 (WP_132029599.1, 122 aa)
- RplS, Ribosomal protein L19 (COG0335): JL105_RS05520 (WP_132027193.1, 115 aa)
- RplT, Ribosomal protein L20 (COG0292): JL105_RS03305 (WP_132026647.1, 116 aa)
- RplU, Ribosomal protein L21 (COG0261): JL105_RS03760 (WP_132025764.1, 103 aa)
- RplV, Ribosomal protein L22 (COG0091): JL105_RS09485 (WP_132029619.1, 111 aa)
- RplW, Ribosomal protein L23 (COG0089): JL105_RS09500 (WP_132029625.1, 96 aa)
- RplX, Ribosomal protein L24 (COG0198): JL105_RS09455 (WP_132029607.1, 104 aa)
- RplY, Ribosomal protein L25 (general stress protein Ctc) (COG1825): JL105_RS00575 (WP_132027815.1, 224 aa)
- RpmA, Ribosomal protein L27 (COG0211): JL105_RS03770 (WP_132025768.1, 92 aa)
- RpmB, Ribosomal protein L28 (COG0227): JL105_RS05650 (WP_132027144.1, 63 aa)
- RpmC, Ribosomal protein L29 (COG0255): JL105_RS09470 (WP_132029613.1, 68 aa)
- RpmD, Ribosomal protein L30/L7E (COG1841): JL105_RS09420 (WP_132029595.1, 58 aa)
- RpmE, Ribosomal protein L31 (COG0254): JL105_RS08360 (WP_132028171.1, 67 aa)
- RpmF, Ribosomal protein L32 (COG0333): JL105_RS05585 (WP_132027167.1, 59 aa)
- RpmG, Ribosomal protein L33 (COG0267): JL105_RS09585 (WP_132029636.1, 49 aa)
- RpmH, Ribosomal protein L34 (COG0230): JL105_RS11380 (WP_132029248.1, 44 aa)
- RpmI, Ribosomal protein L35 (COG0291): JL105_RS03300 (WP_132026645.1, 66 aa)
- RpmJ, Ribosomal protein L36 (COG0257): JL105_RS09390 (WP_132029583.1, 37 aa)
Not found in this genome: RplF (COG0097)
